Pathway: Alanine, aspartate and glutamate metabolism - Shigella sonnei Ss046
KEGG pathway ssn00250
Organism: Shigella sonnei Ss046 (Prokaryotes > Bacteria > Enterobacteria > Shigella)
Derived from the reference map by orthology, which does not show that the pathway is active here.
Class: Metabolism > Amino acid metabolism

GABA (gamma-Aminobutyrate) shunt (module M00027, complete in this genome):
Step 1: L-Glutamate => 4-Aminobutanoate. L-Glutamate <=> 4-Aminobutanoate + CO2 (R00261, EC 4.1.1.15). Catalysed by glutamate decarboxylase: gadB (SSON_1631), gadA (SSON_3569).
Step 2: 4-Aminobutanoate <=> Succinate semialdehyde. 4-Aminobutanoate + 2-Oxoglutarate <=> Succinate semialdehyde + L-Glutamate (R01648, EC 2.6.1.19). Catalysed by 4-aminobutyrate aminotransferase / (S)-3-amino-2-methylpropionate transaminase / 5-aminovalerate transaminase: gabT (SSON_2806).
Step 3: Succinate semialdehyde => Succinate. Succinate semialdehyde + NAD+ + H2O <=> Succinate + NADH + H+ (R00713, EC 1.2.1.16, 1.2.1.24). Catalysed by succinate-semialdehyde dehydrogenase / glutarate-semialdehyde dehydrogenase: gabD (SSON_2805); succinate-semialdehyde dehydrogenase: SSON_1603. Alternatively: Succinate semialdehyde + NADP+ + H2O <=> Succinate + NADPH + H+ (R00714, EC 1.2.1.16, 1.2.1.79). Catalysed by succinate-semialdehyde dehydrogenase / glutarate-semialdehyde dehydrogenase: gabD; succinate-semialdehyde dehydrogenase: SSON_1603.

Further reactions:
- L-Glutamate <=> Ammonia + 2-Oxoglutarate. L-Glutamate + NADP+ + H2O <=> 2-Oxoglutarate + Ammonia + NADPH + H+ (R00248, EC 1.4.1.13, 1.4.1.4). Catalysed by glutamate dehydrogenase (NADP+): gdhA (SSON_1395); glutamate synthase (NADPH) large chain: gltB (SSON_3360); glutamate synthase (NADPH) small chain: gltD (SSON_3361).
- L-Glutamine + 2-Oxoglutarate => L-Glutamate. 2 L-Glutamate + NADP+ <=> L-Glutamine + 2-Oxoglutarate + NADPH + H+ (R00114, EC 1.4.1.13). Catalysed by glutamate synthase (NADPH) large chain: gltB; glutamate synthase (NADPH) small chain: gltD.
- L-Glutamate => L-Glutamine. ATP + L-Glutamate + Ammonia <=> ADP + Orthophosphate + L-Glutamine (R00253, EC 6.3.1.2). Catalysed by glutamine synthetase: glnA (SSON_4042).
- L-Glutamine => Ammonia + L-Glutamate. L-Glutamine + H2O <=> L-Glutamate + Ammonia (R00256, EC 3.5.1.2, 6.3.5.5). Catalysed by glutaminase: ybaS (SSON_0474), yneH (SSON_1604); carbamoyl-phosphate synthase large subunit: carB (SSON_0038); carbamoyl-phosphate synthase small subunit: carA (SSON_0037).
- L-Glutamine => Carbamoyl phosphate. 2 ATP + L-Glutamine + HCO3- + H2O <=> 2 ADP + Orthophosphate + L-Glutamate + Carbamoyl phosphate (R00575, EC 6.3.5.5). Catalysed by carbamoyl-phosphate synthase large subunit: carB; carbamoyl-phosphate synthase small subunit: carA.
- 2-Oxoglutaramate => 2-Oxoglutarate. 2-Oxoglutaramate + H2O <=> 2-Oxoglutarate + Ammonia (R00269, EC 3.5.1.3). Catalysed by omega-amidase: yafV (SSON_0261).
- L-Glutamine => D-Glucosamine 6-phosphate. L-Glutamine + D-Fructose 6-phosphate <=> L-Glutamate + D-Glucosamine 6-phosphate (R00768, EC 2.6.1.16). Catalysed by glutamine---fructose-6-phosphate transaminase (isomerizing): glmS (SSON_3890).
- L-Glutamine => 5-Phosphoribosylamine. 5-Phosphoribosylamine + Diphosphate + L-Glutamate <=> L-Glutamine + 5-Phospho-alpha-D-ribose 1-diphosphate + H2O (R01072, EC 2.4.2.14). Catalysed by amidophosphoribosyltransferase: purF (SSON_2370).
- (S)-1-Pyrroline-5-carboxylate <=> L-Glutamate. (S)-1-Pyrroline-5-carboxylate + NAD+ + 2 H2O <=> L-Glutamate + NADH + H+ (R00707, EC 1.2.1.88). Catalysed by RHH-type transcriptional regulator, proline utilization regulon repressor / proline dehydrogenase / delta 1-pyrroline-5-carboxylate dehydrogenase: putA (SSON_1034).
- (S)-1-Pyrroline-5-carboxylate <=> L-Glutamate. (S)-1-Pyrroline-5-carboxylate + NADP+ + 2 H2O <=> L-Glutamate + NADPH + H+ (R00708, EC 1.2.1.88). Catalysed by RHH-type transcriptional regulator, proline utilization regulon repressor / proline dehydrogenase / delta 1-pyrroline-5-carboxylate dehydrogenase: putA.
- L-Alanine <=> Pyruvate. L-Alanine + 2-Oxoglutarate <=> Pyruvate + L-Glutamate (R00258, EC 2.6.1.2). Catalysed by alanine-synthesizing transaminase: SSON_2347.
- 2-Oxosuccinamate => Oxaloacetate. 2-Oxosuccinamate + H2O <=> Oxaloacetate + Ammonia (R00348, EC 3.5.1.3). Catalysed by omega-amidase: yafV.
- L-Aspartate <=> Oxaloacetate. L-Aspartate + 2-Oxoglutarate <=> Oxaloacetate + L-Glutamate (R00355, EC 2.6.1.1). Catalysed by aspartate aminotransferase: aspC (SSON_0931).
- L-Aspartate => L-Asparagine. ATP + L-Aspartate + Ammonia <=> AMP + Diphosphate + L-Asparagine (R00483, EC 6.3.1.1). Catalysed by aspartate--ammonia ligase: asnA (SSON_3875).
- L-Asparagine => L-Aspartate. L-Asparagine + H2O <=> L-Aspartate + Ammonia (R00485, EC 3.5.1.1). Catalysed by L-asparaginase: ansA (SSON_1388), ansB (SSON_3239); L-asparaginase / beta-aspartyl-peptidase: ybiK (SSON_0810).
- L-Aspartate => Fumarate. L-Aspartate <=> Fumarate + Ammonia (R00490, EC 4.3.1.1). Catalysed by aspartate ammonia-lyase: aspA (SSON_4322).
- L-Aspartate <=> L-Asparagine. ATP + L-Aspartate + L-Glutamine + H2O <=> AMP + Diphosphate + L-Asparagine + L-Glutamate (R00578, EC 6.3.5.4). Catalysed by asparagine synthase (glutamine-hydrolysing): asnB (SSON_0627).
- L-Aspartate => N6-(1,2-Dicarboxyethyl)-AMP. GTP + IMP + L-Aspartate <=> GDP + Orthophosphate + N6-(1,2-Dicarboxyethyl)-AMP (R01135, EC 6.3.4.4). Catalysed by adenylosuccinate synthase: purA (SSON_4362).
- N6-(1,2-Dicarboxyethyl)-AMP => Fumarate. N6-(1,2-Dicarboxyethyl)-AMP <=> Fumarate + AMP (R01083, EC 4.3.2.2). Catalysed by adenylosuccinate lyase: purB (SSON_1149).
- L-Aspartate => N-Carbamoyl-L-aspartate. Carbamoyl phosphate + L-Aspartate <=> Orthophosphate + N-Carbamoyl-L-aspartate (R01397, EC 2.1.3.2). Catalysed by aspartate carbamoyltransferase catalytic subunit: pyrB (SSON_4426); aspartate carbamoyltransferase regulatory subunit: pyrI (SSON_4425).
- L-Aspartate => N-(L-Arginino)succinate. ATP + L-Citrulline + L-Aspartate <=> AMP + Diphosphate + N-(L-Arginino)succinate (R01954, EC 6.3.4.5). Catalysed by argininosuccinate synthase: argG (SSON_3320).
- N-(L-Arginino)succinate => Fumarate. N-(L-Arginino)succinate <=> Fumarate + L-Arginine (R01086, EC 4.3.2.1). Catalysed by argininosuccinate lyase: argH (SSON_4133).

Compounds on the reference map, across all species:
Ammonia; Pyruvate; L-Glutamate; 2-Oxoglutarate; Oxaloacetate; L-Alanine; Succinate; L-Aspartate; L-Glutamine; Fumarate; L-Asparagine; Citrate; Carbamoyl phosphate; Succinate semialdehyde; 4-Aminobutanoate; D-Glucosamine 6-phosphate; D-Aspartate; N-Carbamoyl-L-aspartate; 2-Oxoglutaramate; N-Acetyl-L-aspartate; 2-Oxosuccinamate; 5-Phosphoribosylamine; N-(L-Arginino)succinate; N6-(1,2-Dicarboxyethyl)-AMP; (S)-1-Pyrroline-5-carboxylate; N-Acetylaspartylglutamate; beta-Citryl-L-glutamate; N-Acetylaspartylglutamylglutamate

Modules complete in this genome:
- GABA (gamma-Aminobutyrate) shunt (M00027)

Related pathways:
- Glycolysis / Gluconeogenesis; Citrate cycle (TCA cycle); Arginine biosynthesis; Purine metabolism; Pyrimidine metabolism; Glycine, serine and threonine metabolism; Monobactam biosynthesis; Lysine biosynthesis; Arginine and proline metabolism; Histidine metabolism; beta-Alanine metabolism; Cyanoamino acid metabolism; D-Amino acid metabolism; Glutathione metabolism; Amino sugar and nucleotide sugar metabolism; Pyruvate metabolism; Glyoxylate and dicarboxylate metabolism; Butanoate metabolism; C5-Branched dibasic acid metabolism; Nicotinate and nicotinamide metabolism; Pantothenate and CoA biosynthesis; Porphyrin metabolism; Nitrogen metabolism
